Pectin degradation in Natronincola peptidivorans

Class: Glycan metabolism. Proteins placed by automatic annotation (unreviewed entries).

Sub-pathway: 2-dehydro-3-deoxy-D-gluconate from pectin
Step 4 of 5: 5-dehydro-4-deoxy-D-glucuronate isomerase (EC 5.3.1.17). Genes: kduI (SAMN05660297_02242, A0A1I0DZW0), kduI (SAMN05660297_03074, A0A1I0G809)
  5-dehydro-4-deoxy-D-glucuronate = 3-deoxy-D-glycero-2,5-hexodiulosonate [RHEA:23896]
